Organism: Rattus rattus
Source: Rat Genome Database Pathway Ontology annotations
Evidence codes: ISO sequence orthology

Genes annotated directly (4):
- Shc1 (SHC adaptor protein 1): ISO PMID:12837289
- Erbb2 (erb-b2 receptor tyrosine kinase 2): ISO PMID:16168116
- Pak1 (p21 (RAC1) activated kinase 1): ISO PMID:9779826
- Tsc2 (TSC complex subunit 2): ISO PMID:14612383

Further genes annotated to more specific terms (90):
- Mapk3 (mitogen-activated protein kinase 3)
- Traf2 (TNF receptor associated factor 2)
- Dusp19 (dual specificity phosphatase 19)
- Map3k2 (mitogen-activated protein kinase kinase kinase 2)
- Mapkapk3 (MAPK activated protein kinase 3)
- Pebp1 (phosphatidylethanolamine binding protein 1)
- Map3k9 (mitogen-activated protein kinase kinase kinase 9)
- Map2k6 (mitogen-activated protein kinase kinase 6)
- Atm (ATM serine/threonine kinase)
- Irf1 (interferon regulatory factor 1)
- Map3k5 (mitogen-activated protein kinase kinase kinase 5)
- Smad1 (SMAD family member 1)
- Map3k4 (mitogen-activated protein kinase kinase kinase 4)
- Camk2b (calcium/calmodulin dependent protein kinase II beta)
- Taok2 (TAO kinase 2)
- Map2k1 (mitogen-activated protein kinase kinase 1)
- Traf6 (TNF receptor associated factor 6)
- Map3k11 (mitogen-activated protein kinase kinase kinase 11)
- Dusp16 (dual specificity phosphatase 16)
- Map3k10 (mitogen-activated protein kinase kinase kinase 10)
- Rps6ka4 (ribosomal protein S6 kinase A4)
- Gadd45b (growth arrest and DNA damage inducible beta)
- Taok1 (TAO kinase 1)
- Map2k7 (mitogen-activated protein kinase kinase 7)
- Rac1 (Rac family small GTPase 1)
- Dusp1 (dual specificity phosphatase 1)
- Nras (NRAS proto-oncogene, GTPase)
- Braf (B-Raf proto-oncogene, serine/threonine kinase)
- Mknk2 (MAPK interacting serine/threonine kinase 2)
- Mapk14 (mitogen-activated protein kinase 14)
- Map3k21 (mitogen-activated protein kinase kinase kinase 21)
- Cdon (cell adhesion associated, oncogene regulated)
- Gadd45g (growth arrest and DNA damage inducible gamma)
- Mapk11 (mitogen-activated protein kinase 11)
- Map3k8 (mitogen-activated protein kinase kinase kinase 8)
- Dusp9 (dual specificity phosphatase 9)
- Ppm1d (protein phosphatase, Mg2+/Mn2+ dependent 1D)
- Cdc42 (cell division cycle 42)
- Mapk13 (mitogen-activated protein kinase 13)
- Tab1 (TGF-beta activated kinase 1 (MAP3K7) binding protein 1)
- Map3k6 (mitogen-activated protein kinase kinase kinase 6)
- Mapk8ip1 (mitogen-activated protein kinase 8 interacting protein 1)
- Ksr1 (kinase suppressor of ras 1)
- Mapk10 (mitogen-activated protein kinase 10)
- Mapk9 (mitogen-activated protein kinase 9)
- Rps6ka2 (ribosomal protein S6 kinase A2)
- Dusp10 (dual specificity phosphatase 10)
- Gadd45a (growth arrest and DNA damage inducible alpha)
- Ccm2 (CCM2 scaffold protein)
- Raf1 (Raf-1 proto-oncogene, serine/threonine kinase)
- Dlk1 (delta like non-canonical Notch ligand 1)
- Araf (A-Raf proto-oncogene, serine/threonine kinase)
- Map3k13 (mitogen-activated protein kinase kinase kinase 13)
- Wnk1 (WNK lysine deficient protein kinase 1)
- Map2k4 (mitogen-activated protein kinase kinase 4)
- Mapk1 (mitogen-activated protein kinase 1)
- Mapkapk5 (MAPK activated protein kinase 5)
- Taok3 (TAO kinase 3)
- Hras (HRas proto-oncogene, GTPase)
- Map3k3 (mitogen-activated protein kinase kinase kinase 3)
- Spag9 (sperm associated antigen 9)
- Mapk8ip3 (mitogen-activated protein kinase 8 interacting protein 3)
- Rps6ka3 (ribosomal protein S6 kinase A3)
- Mapkapk2 (MAPK activated protein kinase 2)
- Map3k12 (mitogen-activated protein kinase kinase kinase 12)
- Rapgef1 (Rap guanine nucleotide exchange factor 1)
- Prkcd (protein kinase C delta)
- Map2k2 (mitogen-activated protein kinase kinase 2)
- Mapk8 (mitogen-activated protein kinase 8)
- Rps6ka1 (ribosomal protein S6 kinase A1)
- Sh2d2a (SH2 domain containing 2A)
- Calm3 (calmodulin 3)
- Map3k1 (mitogen-activated protein kinase kinase kinase 1)
- Map3k7 (mitogen-activated protein kinase kinase kinase 7)
- Ksr2 (kinase suppressor of ras 2)
- Gper1 (G protein-coupled estrogen receptor 1)
- Mknk1 (MAPK interacting serine/threonine kinase 1)
- Map3k20 (mitogen-activated protein kinase kinase kinase 20)
- Bnip2 (BCL2 interacting protein 2)
- Kras (KRAS proto-oncogene, GTPase)
- Mapk12 (mitogen-activated protein kinase 12)
- Calm2 (calmodulin 2)
- Map2k5 (mitogen-activated protein kinase kinase 5)
- Dusp8 (dual specificity phosphatase 8)
- Ptk2b (protein tyrosine kinase 2 beta)
- S1pr1 (sphingosine-1-phosphate receptor 1)
- Tab2 (TGF-beta activated kinase 1 (MAP3K7) binding protein 2)
- Mapk8ip2 (mitogen-activated protein kinase 8 interacting protein 2)
- Adm (adrenomedullin)
- Dusp6 (dual specificity phosphatase 6)

Pathway: mitogen activated protein kinase signaling pathway
The mitogen-activated protein kinase pathway groups several serine/threonine protein kinase mediated cascades in response to a number of extracellular stimuli. A characteristic feature of these cascades is the presence of at least three kinases in series leading to the activation of a multifunctional MAP kinase.
Identifier: PW:0000007
Parent terms: is a signaling pathway; is a serine/threonine-specific kinase mediated signaling pathway
Child terms with annotated genes: the extracellular signal-regulated Raf/Mek/Erk signaling pathway (28); stress-regulated MAPK signaling pathway (65); altered mitogen activated protein kinase pathway (5); Erk5 MAPK signaling pathway (5)
